O-Antigen repeat unit biosynthesis - Shimwellia blattae
KEGG pathway ebt00542
Organism: Shimwellia blattae (Prokaryotes > Bacteria > Enterobacteria > Shimwellia)
Genes are placed on KEGG's reference pathway by orthology. The organism may not use every step.
Class: Metabolism > Glycan biosynthesis and metabolism

Genes
  rfe (EBL_c38010): undecaprenyl-phosphate alpha-N-acetylglucosaminyl transferase [K02851; EC 2.7.8.33, 2.7.8.35]
